A KEGG organism pathway
Organism: Pseudomonas maumuensis (Prokaryotes > Bacteria > other Gammaproteobacteria > Pseudomonas)
Derived from the reference map by orthology, which does not show that the pathway is active here.

Reaction sequence 1:
Step 1: Oxaloacetate + Propanoyl-CoA <=> 2-Methylcitrate. 2-Methylcitrate + CoA <=> Propanoyl-CoA + Oxaloacetate + H2O (R00931, EC 2.3.3.5). Catalysed by 2-methylcitrate synthase: prpC (KSS90_09385).
Step 2: 2-Methylcitrate => 2-Methyl-trans-aconitate. 2-Methylcitrate <=> 2-Methyl-trans-aconitate + H2O (R11263, EC 4.2.1.117). Catalysed by 2-methylcitrate dehydratase (2-methyl-trans-aconitate forming): acnD (KSS90_09390).
Step 3: 2-Methyl-trans-aconitate <=> (Z)-But-2-ene-1,2,3-tricarboxylate (R11264, EC 5.3.3.-). Catalysed by 2-methylaconitate isomerase: prpF (KSS90_09395).
Alternative to steps 2-3: 2-Methylcitrate => (Z)-But-2-ene-1,2,3-tricarboxylate. 2-Methylcitrate <=> (Z)-But-2-ene-1,2,3-tricarboxylate + H2O (R04424, EC 4.2.1.79). Catalysed by 2-methylcitrate dehydratase: prpD (KSS90_09400).
Step 4: (Z)-But-2-ene-1,2,3-tricarboxylate <=> (2S,3R)-3-Hydroxybutane-1,2,3-tricarboxylate. (2S,3R)-3-Hydroxybutane-1,2,3-tricarboxylate <=> (Z)-But-2-ene-1,2,3-tricarboxylate + H2O (R04425, EC 4.2.1.99). Catalysed by aconitate hydratase 2 / 2-methylisocitrate dehydratase: acnB (KSS90_09405).
Step 5: (2S,3R)-3-Hydroxybutane-1,2,3-tricarboxylate <=> Succinate. (2S,3R)-3-Hydroxybutane-1,2,3-tricarboxylate <=> Pyruvate + Succinate (R00409, EC 4.1.3.30). Catalysed by methylisocitrate lyase: prpB (KSS90_09380).
Step 6: Succinate => Fumarate. Quinone + Succinate <=> Hydroquinone + Fumarate (R02164, EC 1.3.5.1). Catalysed by succinate dehydrogenase flavoprotein subunit: sdhA (KSS90_08770); succinate dehydrogenase iron-sulfur subunit: KSS90_08775; succinate dehydrogenase cytochrome b subunit: sdhC (KSS90_08760); succinate dehydrogenase membrane anchor subunit: sdhD (KSS90_08765).
Step 7: Fumarate => (S)-Malate. (S)-Malate <=> Fumarate + H2O (R01082, EC 4.2.1.2). Catalysed by fumarate hydratase, class I: KSS90_20840; fumarate hydratase, class II: KSS90_05250, KSS90_19230.
Step 8: (S)-Malate => Oxaloacetate. (S)-Malate + Quinone <=> Oxaloacetate + Hydroquinone (R00361, EC 1.1.5.4). Catalysed by malate dehydrogenase (quinone): mqo (KSS90_04505), mqo (KSS90_06610), mqo (KSS90_11160), mqo (KSS90_17760).

Further reactions:
Propanoyl-CoA <=> Propenoyl-CoA. Electron-transferring flavoprotein + Propanoyl-CoA <=> Reduced electron-transferring flavoprotein + Propenoyl-CoA (R04432, EC 1.3.8.1). Catalysed by butyryl-CoA dehydrogenase: KSS90_17195.
Propenoyl-CoA <=> 3-Hydroxypropionyl-CoA. 3-Hydroxypropionyl-CoA <=> Propenoyl-CoA + H2O (R03045, EC 4.2.1.17). Catalysed by enoyl-CoA hydratase: KSS90_12690, KSS90_17190; 3-hydroxyacyl-CoA dehydrogenase / enoyl-CoA hydratase / 3-hydroxybutyryl-CoA epimerase / enoyl-CoA isomerase: fadB (KSS90_17675).
3-Oxopropanoate => Acetyl-CoA. 3-Oxopropanoate + CoA + NAD+ <=> Acetyl-CoA + CO2 + NADH + H+ (R00705, EC 1.2.1.18, 1.2.1.27). Catalysed by malonate-semialdehyde dehydrogenase (acetylating) / methylmalonate-semialdehyde dehydrogenase: KSS90_03800, KSS90_03865.
3-Oxopropanoate => Acetyl-CoA. 3-Oxopropanoate + CoA + NADP+ <=> Acetyl-CoA + CO2 + NADPH + H+ (R00706, EC 1.2.1.18). Catalysed by malonate-semialdehyde dehydrogenase (acetylating) / methylmalonate-semialdehyde dehydrogenase: KSS90_03800, KSS90_03865.
(S)-Methylmalonyl-CoA <=> (R)-Methylmalonyl-CoA. (R)-Methylmalonyl-CoA <=> (S)-Methylmalonyl-CoA (R02765, EC 5.1.99.1). Catalysed by methylmalonyl-CoA/ethylmalonyl-CoA epimerase: KSS90_10675.
Propanoyl-CoA <=> Propionyladenylate. Propionyladenylate + CoA <=> AMP + Propanoyl-CoA (R00926, EC 6.2.1.1, 6.2.1.17). Catalysed by acetyl-CoA synthetase: KSS90_17210, acs (KSS90_07585), acs (KSS90_22240); propionyl-CoA synthetase: KSS90_17045.
Propionyladenylate <=> Propanoate. ATP + Propanoate <=> Diphosphate + Propionyladenylate (R01354, EC 6.2.1.1, 6.2.1.17). Catalysed by acetyl-CoA synthetase: KSS90_17210, acs; propionyl-CoA synthetase: KSS90_17045.
Propanoyl phosphate <=> Propanoyl-CoA. Propanoyl-CoA + Orthophosphate <=> Propanoyl phosphate + CoA (R00921, EC 2.3.1.8). Catalysed by phosphate acetyltransferase: pta (KSS90_04615).
Thiamin diphosphate + 2-Oxobutanoate => 2-(alpha-Hydroxypropyl)thiamine diphosphate. 2-Oxobutanoate + Thiamin diphosphate <=> 2-(alpha-Hydroxypropyl)thiamine diphosphate + CO2 (R10996, EC 1.2.4.4). Catalysed by 2-oxoisovalerate dehydrogenase E1 component subunit alpha: KSS90_07905; 2-oxoisovalerate dehydrogenase E1 component subunit beta: KSS90_07900.
2-(alpha-Hydroxypropyl)thiamine diphosphate + Enzyme N6-(lipoyl)lysine <=> Enzyme N6-(S-propyldihydrolipoyl)lysine + Thiamin diphosphate (R10997, EC 1.2.4.4). Catalysed by 2-oxoisovalerate dehydrogenase E1 component subunit alpha: KSS90_07905; 2-oxoisovalerate dehydrogenase E1 component subunit beta: KSS90_07900.
Enzyme N6-(S-propyldihydrolipoyl)lysine => Enzyme N6-(dihydrolipoyl)lysine + Propanoyl-CoA. Propanoyl-CoA + Enzyme N6-(dihydrolipoyl)lysine <=> CoA + Enzyme N6-(S-propyldihydrolipoyl)lysine (R10998, EC 2.3.1.168). Catalysed by 2-oxoisovalerate dehydrogenase E2 component (dihydrolipoyl transacylase): KSS90_07895.
Enzyme N6-(dihydrolipoyl)lysine => Enzyme N6-(lipoyl)lysine. Enzyme N6-(dihydrolipoyl)lysine + NAD+ <=> Enzyme N6-(lipoyl)lysine + NADH + H+ (R07618, EC 1.8.1.4). Catalysed by dihydrolipoyl dehydrogenase: lpdA (KSS90_07890), lpdA (KSS90_08790), lpdA (KSS90_25300).
3-Oxopropanoate <=> beta-Alanine. L-Alanine + 3-Oxopropanoate <=> Pyruvate + beta-Alanine (R00907, EC 2.6.1.18). Catalysed by beta-alanine--pyruvate transaminase: KSS90_03795.
Acetyl-CoA => Malonyl-CoA. ATP + Acetyl-CoA + HCO3- <=> ADP + Orthophosphate + Malonyl-CoA (R00742, EC 6.4.1.2). Catalysed by acetyl-CoA carboxylase, biotin carboxylase subunit: KSS90_15725, accC (KSS90_03510); acetyl-CoA carboxylase carboxyl transferase subunit alpha: KSS90_06110; acetyl-CoA carboxylase carboxyl transferase subunit beta: accD (KSS90_18165); acetyl-CoA carboxylase biotin carboxyl carrier protein: KSS90_15730, accB (KSS90_03515).
(S)-Methylmalonate semialdehyde => Propanoyl-CoA. (S)-Methylmalonate semialdehyde + CoA + NAD+ <=> Propanoyl-CoA + CO2 + NADH + H+ (R00935, EC 1.2.1.27). Catalysed by malonate-semialdehyde dehydrogenase (acetylating) / methylmalonate-semialdehyde dehydrogenase: KSS90_03800, KSS90_03865.
Succinate <=> Succinyl-CoA. ATP + Succinate + CoA <=> ADP + Orthophosphate + Succinyl-CoA (R00405, EC 6.2.1.5). Catalysed by succinyl-CoA synthetase alpha subunit: sucD (KSS90_08800); succinyl-CoA synthetase beta subunit: sucC (KSS90_08795).

Name of this pathway: Propanoate metabolism - Pseudomonas maumuensis
KEGG pathway pmam00640
Class: Metabolism > Carbohydrate metabolism

Modules complete in this genome:
Methylcitrate cycle (M00982)
